Pathway: Xylene degradation - Citrobacter sedlakii
KEGG pathway csed00622
Organism: Citrobacter sedlakii (Prokaryotes > Bacteria > Enterobacteria > Citrobacter)
Derived from the reference map by orthology, which does not show that the pathway is active here.
Class: Metabolism > Xenobiotics biodegradation and metabolism

[Benzoate degradation, benzoate => catechol / methylbenzoate => methylcatechol (module M00551, complete in this genome)]
(1) Benzoate => (1R,6S)-1,6-Dihydroxycyclohexa-2,4-diene-1-carboxylate. Benzoate + NADH + H+ + Oxygen <=> (1R,6S)-1,6-Dihydroxycyclohexa-2,4-diene-1-carboxylate + NAD+ (R05621, EC 1.14.12.10). Catalysed by benzoate/toluate 1,2-dioxygenase subunit alpha: JY391_11100; benzoate/toluate 1,2-dioxygenase subunit beta: benB (JY391_11105).
(2) (1R,6S)-1,6-Dihydroxycyclohexa-2,4-diene-1-carboxylate => Catechol. (1R,6S)-1,6-Dihydroxycyclohexa-2,4-diene-1-carboxylate + NAD+ <=> Catechol + NADH + CO2 + H+ (R00813, EC 1.3.1.25). Catalysed by dihydroxycyclohexadiene carboxylate dehydrogenase: JY391_11115.
(3) New starting compound: Toluate => cis-1,2-Dihydroxy-4-methylcyclohexa-3,5-diene-1-carboxylate. Toluate + Oxygen + NADH + H+ <=> cis-1,2-Dihydroxy-4-methylcyclohexa-3,5-diene-1-carboxylate + NAD+ (R05290, EC 1.14.12.-). Catalysed by benzoate/toluate 1,2-dioxygenase subunit alpha: JY391_11100; benzoate/toluate 1,2-dioxygenase subunit beta: benB.
(4) cis-1,2-Dihydroxy-4-methylcyclohexa-3,5-diene-1-carboxylate => 4-Methylcatechol. cis-1,2-Dihydroxy-4-methylcyclohexa-3,5-diene-1-carboxylate + NAD+ <=> 4-Methylcatechol + CO2 + NADH + H+ (R05292, EC 1.3.1.67). Catalysed by dihydroxycyclohexadiene carboxylate dehydrogenase: JY391_11115.
(5) New starting compound: o-Toluate => 1,2-Dihydroxy-6-methylcyclohexa-3,5-dienecarboxylate. o-Toluate + Oxygen + NADH + H+ <=> 1,2-Dihydroxy-6-methylcyclohexa-3,5-dienecarboxylate + NAD+ (R05428, EC 1.14.12.-). Catalysed by benzoate/toluate 1,2-dioxygenase subunit alpha: JY391_11100; benzoate/toluate 1,2-dioxygenase subunit beta: benB.
(6) 1,2-Dihydroxy-6-methylcyclohexa-3,5-dienecarboxylate => 2,3-Dihydroxytoluene. 1,2-Dihydroxy-6-methylcyclohexa-3,5-dienecarboxylate + NAD+ <=> 2,3-Dihydroxytoluene + NADH + CO2 + H+ (R05314, EC 1.3.1.68). Catalysed by dihydroxycyclohexadiene carboxylate dehydrogenase: JY391_11115.
(7) New starting compound: m-Methylbenzoate => 1,6-Dihydroxy-5-methylcyclohexa-2,4-dienecarboxylate. m-Methylbenzoate + NADH + Oxygen + H+ <=> 1,6-Dihydroxy-5-methylcyclohexa-2,4-dienecarboxylate + NAD+ (R05665, EC 1.14.12.-). Catalysed by benzoate/toluate 1,2-dioxygenase subunit alpha: JY391_11100; benzoate/toluate 1,2-dioxygenase subunit beta: benB.
(8) 1,6-Dihydroxy-5-methylcyclohexa-2,4-dienecarboxylate => 2,3-Dihydroxytoluene. 1,6-Dihydroxy-5-methylcyclohexa-2,4-dienecarboxylate + NAD+ <=> 2,3-Dihydroxytoluene + CO2 + NADH + H+ (R05309, EC 1.3.1.-). Catalysed by dihydroxycyclohexadiene carboxylate dehydrogenase: JY391_11115.

[Further reactions]
  2-Hydroxy-2,4-pentadienoate => 4-Hydroxy-2-oxopentanoate. 2-Hydroxy-2,4-pentadienoate + H2O <=> 4-Hydroxy-2-oxopentanoate (R02601, EC 4.2.1.80). Catalysed by 2-keto-4-pentenoate hydratase: mhpD (JY391_16900).
  4-Hydroxy-2-oxopentanoate => Pyruvate + Acetaldehyde. Acetaldehyde + Pyruvate <=> 4-Hydroxy-2-oxopentanoate (R00750, EC 4.1.3.39). Catalysed by 4-hydroxy 2-oxovalerate aldolase: dmpG (JY391_16890).
  Acetaldehyde <=> Acetyl-CoA. Acetaldehyde + CoA + NAD+ <=> Acetyl-CoA + NADH + H+ (R00228, EC 1.2.1.10). Catalysed by acetaldehyde dehydrogenase: JY391_16895.
  Toluate => cis-1,2-Dihydroxy-4-methylcyclohexa-3,5-diene-1-carboxylate. Toluate + Oxygen + NADPH + H+ <=> cis-1,2-Dihydroxy-4-methylcyclohexa-3,5-diene-1-carboxylate + NADP+ (R05291, EC 1.14.12.-). Catalysed by benzoate/toluate 1,2-dioxygenase subunit alpha: JY391_11100; benzoate/toluate 1,2-dioxygenase subunit beta: benB.
  cis-1,2-Dihydroxy-4-methylcyclohexa-3,5-diene-1-carboxylate => 4-Methylcatechol. cis-1,2-Dihydroxy-4-methylcyclohexa-3,5-diene-1-carboxylate + NADP+ <=> 4-Methylcatechol + CO2 + NADPH + H+ (R05293, EC 1.3.1.67). Catalysed by dihydroxycyclohexadiene carboxylate dehydrogenase: JY391_11115.

[Modules complete in this genome]
  Benzoate degradation, benzoate => catechol / methylbenzoate => methylcatechol (M00551)
